EMBL GEMs Phaeobacter porticola P97: Reactions with no subsystem
Organism: Phaeobacter porticola P97
18 reactions and 13 genes.

- NAD+ + 1-Propanol <=> H+ + NADH + Propanal in the cytosol. Alcohol dehydrogenase (propanol) (EC 1.1.1.202), encoded by WP_072505448.1.
- (S)-3-Hydroxydodecanoyl-CoA <=> H2O + Trans Dodec 2 enoyl CoA in the cytosol. 3 hydroxyacyl CoA dehydratase  3 hydroxydodecanoyl CoA, encoded by WP_072506442.1 or WP_072506654.1.
- Reduced FMN + NADP+ => FMN + H+ + NADPH in the cytosol. NAD(P)H-flavin oxidoreductase (EC 1.5.1.39), encoded by WP_072503818.1.
- Glutaredoxin (oxidized) + 2 Reduced glutathione => Glutaredoxin (reduced) + Oxidized glutathione in the cytosol. Glutaredoxin reductase (EC 1.8.4.2), encoded by WP_072506125.1.
- 2 Reduced glutathione + S-Sulfo-L-cysteine <=> L-Cysteine + Oxidized glutathione + H+ + Sulfite in the cytosol. SCYSSL, no gene assigned.
- 0.000215957 10-Formyltetrahydrofolate + 0.497466 L-Alanine + 0.000215957 S-Adenosyl-L-methionine + 0.286451 L-Arginine + 0.233442 L-Asparagine + 0.233442 L-Aspartate + 52.4155 ATP + 0.00504062 Calcium + 0.00504062 Chloride + 0.000557809 CoA + 9.68419e-05 Co2+ + 0.129292 CTP + 0.000686609 Cu2+ + 0.0886878 L-Cysteine + 0.0253397 DATP + 0.0261638 DCTP + 0.0261638 DGTP + 0.0253397 DTTP + 0.000215957 FAD + 0.00650293 Fe2+ + 0.00756142 Fe3+ + 0.254849 L-Glutamine + 0.254849 L-Glutamate + 0.59329 Glycine + 0.208303 GTP + 47.0666 H2O + 0.0917461 L-Histidine + 0.281354 L-Isoleucine + 0.189029 Potassium + 0.436303 L-Leucine + 0.332324 L-Lysine + 0.148832 L-Methionine + 0.00840103 Magnesium + 0.000215957 5,10-Methylenetetrahydrofolate + 0.000669178 Mn2+ + 9.68419e-05 Menaquinol 8 + 0.00177318 NAD+ + 0.000432883 NADP+ + 0.179414 L-Phenylalanine + 0.214074 L-Proline + 0.000215957 Pyridoxal 5'-phosphate + 0.000215957 Riboflavin + 0.208977 L-Serine + 0.004201 Sulfate + 0.000215957 5,6,7,8-Tetrahydrofolate + 0.000215957 Thiamine diphosphate + 0.245675 L-Threonine + 0.0550478 L-Tryptophan + 0.133541 L-Tyrosine + 0.0968419 Undecaprenyl-diphospho-N-acetylmuramoyl-(N-acetylglucosamine)-L-ala-D-glu-meso-2,6-diaminopimeloyl-D-ala-D-ala + 0.139553 UTP + 0.409798 L-Valine + 0.000330231 Zinc => 52.2462 ADP + 52.2462 H+ + 52.242 Phosphate + 0.749462 Diphosphate in the cytosol. Biomass reaction, no gene assigned.
- Acetoacetyl-CoA + H+ + NADH <=> NAD+ + S 3 Hydroxybutyryl CoA in the cytosol. 3 hydroxyacyl CoA dehydrogenase  acetoacetyl CoA, encoded by WP_072503609.1.
- S 3 Hydroxybutyryl CoA <=> Crotonoyl-CoA + H2O in the cytosol. 3 hydroxyacyl CoA dehydratase  3 hydroxybutanoyl CoA, encoded by WP_072506442.1 or WP_072506654.1.
- 4-Hydroxy-2-oxopentanoate => Acetaldehyde + Pyruvate in the cytosol. HOPNTAL3 (EC 4.1.3.39), encoded by WP_072506977.1.
- 5-Formamido-1-(5-phospho-D-ribosyl)imidazole-4-carboxamide => H2O + IMP in the cytosol. IMP cyclohydrolase (EC 3.5.4.10), encoded by WP_072505868.1.
- 3-Oxohexanoyl-CoA + CoA => Acetyl-CoA + Butanoyl-CoA in the cytosol. 3-ketoacyl-CoA thiolase (EC 2.3.1.9), encoded by WP_072505896.1.
- Acetoacetyl-CoA + Acetyl-CoA + H2O => CoA + H+ + Hydroxymethylglutaryl CoA in the cytosol. Hydroxymethylglutaryl CoA synthase (ir) (EC 2.3.3.10), no gene assigned.
- 3-Phospho-D-glyceroyl phosphate + ADP <=> 3-Phospho-D-glycerate + ATP in the cytosol. Phosphoglycerate kinase, encoded by WP_072506379.1.
- 3-Phospho-D-glycerate <=> D-Glycerate 2-phosphate in the cytosol. Phosphoglycerate mutase (EC 5.4.2.12), encoded by WP_072504951.1.
- D-Fructose => D-Glucose in the cytosol. Xylose isomerase (EC 5.3.1.5), encoded by WP_072504448.1.
- H2O + L Cystathionine => 2-Oxobutanoate + L-Cysteine + Ammonium in the cytosol. Cystathionine g lyase, encoded by WP_072504612.1.
- H2O + L Cystathionine => L-Homocysteine + Ammonium + Pyruvate in the cytosol. Cystathionine b lyase, encoded by WP_072504612.1.
- L-Homocysteine + L-Serine => H2O + L Cystathionine in the cytosol. Cystathionine b synthase, no gene assigned.

Genes: WP_072505448.1, WP_072504612.1, WP_072506442.1, WP_072506654.1, WP_072503818.1, WP_072506125.1, WP_072503609.1, WP_072506977.1, WP_072505868.1, WP_072505896.1, WP_072506379.1, WP_072504951.1, WP_072504448.1